L-histidine degradation into L-glutamate in Cupriavidus nantongensis

Class: Amino-acid degradation. Proteins placed by automatic annotation (unreviewed entries).

Sub-pathway: N-formimidoyl-L-glutamate from L-histidine
Step 1 of 3: histidine ammonia-lyase (EC 4.3.1.3). Genes: hutH (A2G96_18940, A0A142JNJ4)
  L-histidine = trans-urocanate + NH4(+) [RHEA:21232]
Step 2 of 3: urocanate hydratase (EC 4.2.1.49). Genes: hutU (A2G96_04545, A0A142JG55), hutU (A2G96_18935, A0A142JNJ3)
  4-imidazolone-5-propanoate = trans-urocanate + H2O [RHEA:13101]
Step 3 of 3: imidazolonepropionase (EC 3.5.2.7). Genes: hutI (A2G96_18925, A0A142JNJ1)
  4-imidazolone-5-propanoate + H2O = N-formimidoyl-L-glutamate [RHEA:23660]

Sub-pathway: L-glutamate from N-formimidoyl-L-glutamate (hydrolase route)
Step 1 of 1: formimidoylglutamase (EC 3.5.3.8). Genes: hutG (A2G96_01420, A0A142JEJ4), hutG (A2G96_04535, A0A142JG53)
  N-formimidoyl-L-glutamate + H2O = formamide + L-glutamate [RHEA:22492]
